Aminobenzoate degradation - Caulifigura coniformis
KEGG pathway ccos00627
Organism: Caulifigura coniformis (Prokaryotes > Bacteria > Planctomycetota > Caulifigura)
The steps and any description are KEGG's general ones. This genome's genes are matched to them by orthology.
Only part of this genome's gene assignments is listed here.
Class: Metabolism > Xenobiotics biodegradation and metabolism

Reactions
  Benzamide => Benzoate. Benzamide + H2O <=> Benzoate + Ammonia (R05590, EC 3.5.1.4). Catalysed by amidase: gatA_2 (Pan44_33160).
